Xanthomonas campestris pv. badrii NEB122

Carbohydrate-active enzymes of this genome, by CAZy family (locus or protein name [GenBank protein]).
Taxonomy ID: 149696
Lineage: cellular organisms; Bacteria; Pseudomonadati; Pseudomonadota; Gammaproteobacteria; Lysobacterales; Lysobacteraceae; Xanthomonas; Xanthomonas campestris
Glycoside Hydrolases (GH) in 88 proteins; GlycosylTransferases (GT) in 50 proteins; Polysaccharide Lyases (PL) in 7 proteins; Carbohydrate Esterases (CE) in 8 proteins; Carbohydrate-Binding Modules (CBM) in 14 proteins

GH2
  HG421_12830 [QJD68500.1]
  HG421_13745 [QJD68656.1]
  HG421_04930 [QJD67127.1]
  HG421_01875 [QJD66591.1]
GH3
  HG421_12835 [QJD68501.1]
  HG421_20660 [QJD70191.1]
  HG421_05085 (NagZ) [QJD67155.1]
  HG421_07230 [QJD67535.1]
  HG421_05675 [QJD69985.1]
  HG421_16475 [QJD69142.1]
  HG421_18225 [QJD69444.1]
GH5
  HG421_07270 [QJD67539.1]
  HG421_19040 [QJD69583.1]
  HG421_19035 [QJD69582.1]
  HG421_19045 [QJD69584.1]
GH5+CBM2
  HG421_01410 [QJD66506.1]
GH5+CBM63
  HG421_01255 [QJD66484.1]
GH6
  HG421_13735 [QJD70095.1]
GH8
  HG421_02140 (BcsZ) [QJD66641.1]
GH10
  HG421_18285 [QJD69453.1]
  HG421_18295 [QJD69455.1]
GH12
  HG421_14770 [QJD68835.1]
GH13
  HG421_10660 [QJD68125.1]
  HG421_19580 (TreS) [QJD69671.1]
  HG421_10630 [QJD68120.1]
  HG421_19575 [QJD69670.1]
  HG421_14690 [QJD68823.1]
  HG421_02505 [QJD66705.1]
  HG421_00065 (TreY) [QJD66284.1]
GH15
  HG421_13475 [QJD68610.1]
  HG421_17450 [QJD69314.1]
GH18
  HG421_12820 [QJD68498.1]
GH19
  HG421_10685 [QJD68127.1]
  HG421_00265 [QJD66320.1]
GH20
  HG421_12825 [QJD68499.1]
GH23
  HG421_09845 [QJD67984.1]
  HG421_14900 [QJD68860.1]
GH23+CBM50
  HG421_03755 [QJD66925.1]
  HG421_11125 [QJD68201.1]
GH28
  HG421_01645 [QJD66549.1]
  HG421_09530 [QJD67929.1]
GH29
  HG421_12815 [QJD68497.1]
  HG421_04925 [QJD67126.1]
GH31
  HG421_07135 [QJD67520.1]
GH33
  HG421_12910 [QJD68514.1]
GH35
  HG421_12850 [QJD68504.1]
  HG421_07125 [QJD67519.1]
  HG421_10355 [QJD68071.1]
GH37
  HG421_01290 (TreA) [QJD66490.1]
GH39
  HG421_17325 [QJD69291.1]
GH43
  HG421_18315 [QJD69459.1]
  HG421_01285 [QJD66489.1]
  HG421_10315 [QJD68064.1]
GH43+CBM91
  HG421_19650 [QJD69682.1]
GH51
  HG421_04840 [QJD67109.1]
GH53
  HG421_04935 [QJD67128.1]
  HG421_00985 [QJD66444.1]
GH67
  HG421_18205 [QJD69441.1]
GH73
  HG421_08215 (FlgJ) [QJD67697.1]
GH74
  HG421_07115 [QJD67517.1]
GH77
  HG421_00060 [QJD66283.1]
GH84
  HG421_16760 [QJD69190.1]
GH89
  HG421_01880 [QJD66592.1]
GH92
  HG421_04330 [QJD67015.1]
  HG421_18815 [QJD69544.1]
  HG421_12845 [QJD68503.1]
  HG421_14595 [QJD68805.1]
GH94
  HG421_18050 [QJD70150.1]
GH95
  HG421_07140 [QJD70002.1]
GH97
  HG421_10645 [QJD68123.1]
  HG421_13750 [QJD68657.1]
GH103
  HG421_18475 [QJD70156.1]
  HG421_01650 (MltB) [QJD66550.1]
GH113
  HG421_02110 [QJD66635.1]
GH121
  HG421_10320 [QJD68065.1]
GH125
  HG421_12840 [QJD68502.1]
GH144
  HG421_09230 [QJD67876.1]
GH146
  HG421_10300 [QJD68061.1]
GH186
  HG421_18415 [QJD69478.1]
GHnc
  HG421_10745 [QJD70052.1]
  HG421_00490 [QJD69928.1]
  HG421_04025 (MltG) [QJD66967.1]
  HG421_01655 [QJD66551.1]
GT1
  HG421_10480 [QJD68093.1]
  HG421_16725 [QJD69183.1]
GT2
  HG421_16665 [QJD69173.1]
  HG421_10490 [QJD68095.1]
  HG421_02130 (BcsA) [QJD66639.1]
  HG421_15035 [QJD68887.1]
  HG421_02100 [QJD66633.1]
  HG421_15630 [QJD70124.1]
  HG421_06740 [QJD67449.1]
  HG421_03965 [QJD66958.1]
  HG421_01430 (MdoH) [QJD66509.1]
  HG421_17480 [QJD69320.1]
  HG421_08595 [QJD67768.1]
  HG421_16110 [QJD69070.1]
  HG421_12690 [QJD68475.1]
  HG421_02090 [QJD66631.1]
GT2+GT2
  HG421_08100 [QJD70022.1]
GT2+GTnc
  HG421_13010 [QJD68533.1]
GT4
  HG421_06770 [QJD67455.1]
  HG421_06775 [QJD67456.1]
  HG421_10545 [QJD68106.1]
  HG421_14585 [QJD68803.1]
  HG421_03630 [QJD66909.1]
GT4+GT4
  HG421_15085 [QJD68896.1]
  HG421_15065 [QJD68893.1]
GT5
  HG421_00045 (GlgA) [QJD66280.1]
GT9
  HG421_03795 [QJD66931.1]
GT19
  HG421_05475 (LpxB) [QJD67224.1]
GT20
  HG421_13480 (OtsA) [QJD68611.1]
  HG421_13235 (GgpS) [QJD68572.1]
GT25
  HG421_19920 [QJD69733.1]
GT26
  HG421_10520 [QJD68101.1]
GT28
  HG421_02410 (MurG) [QJD66689.1]
GT30
  HG421_14555 [QJD68799.1]
GT32
  HG421_10210 [QJD68048.1]
GT41
  HG421_03165 [QJD66823.1]
GT51
  HG421_14120 [QJD68723.1]
  HG421_12695 (MtgA) [QJD68476.1]
  HG421_04115 (PbpC) [QJD69967.1]
  HG421_13005 (MrcB) [QJD68532.1]
GT70
  HG421_10530 [QJD68103.1]
GT94
  HG421_10540 [QJD68105.1]
GT119
  HG421_02405 (FtsW) [QJD66688.1]
  HG421_01640 (RodA) [QJD66548.1]
GT121
  HG421_16115 [QJD69071.1]
  HG421_14580 [QJD68802.1]
GT138
  HG421_18820 [QJD69545.1]
GTnc
  HG421_02060 [QJD66625.1]
  HG421_14830 [QJD68847.1]
PL1
  HG421_19770 [QJD69705.1]
  HG421_14905 [QJD68861.1]
  HG421_12360 [QJD68421.1]
  HG421_17385 [QJD69302.1]
PL3
  HG421_00380 [QJD66337.1]
PL4
  HG421_14765 [QJD68834.1]
PL10
  HG421_19490 (PelA) [QJD69659.1]
CE4
  HG421_20525 (PuuE) [QJD69836.1]
CE8
  HG421_19485 [QJD69658.1]
CE9
  HG421_01910 (NagA) [QJD66597.1]
CE11
  HG421_02440 [QJD66695.1]
CE12
  HG421_19615 [QJD70176.1]
  HG421_19675 [QJD69687.1]
CE20
  HG421_07120 [QJD67518.1]
  HG421_18210 [QJD69442.1]
CBM32
  HG421_09210 [QJD67872.1]
CBM48+GH13
  HG421_00050 [QJD66281.1]
  HG421_00055 (TreZ) [QJD66282.1]
  HG421_13655 (GlgX) [QJD68641.1]
  HG421_00075 (GlgX) [QJD66286.1]
  HG421_19585 (GlgB) [QJD70174.1]
CBM50
  HG421_16355 [QJD69118.1]
  HG421_06905 [QJD67481.1]
  HG421_16140 [QJD69076.1]